# Chloroalkane and chloroalkene degradation - Prodigiosinella confusarubida ATCC 39006
KEGG pathway sera00625
Organism: Prodigiosinella confusarubida ATCC 39006 (Prokaryotes > Bacteria > Enterobacteria > Prodigiosinella)
The steps and any description are KEGG's general ones. This genome's genes are matched to them by orthology.
Class: Metabolism > Xenobiotics biodegradation and metabolism

Reactions:
- Chloroacetaldehyde => Chloroacetic acid. Chloroacetaldehyde + NAD+ + H2O <=> Chloroacetic acid + NADH + H+ (R05286, EC 1.2.1.3). Catalysed by aldehyde dehydrogenase (NAD+): Ser39006_009205, Ser39006_017115, Ser39006_022070.
- Chloroacetic acid => Glycolate. Chloroacetic acid + H2O <=> Glycolate + Hydrochloric acid (R05287, EC 3.8.1.2). Catalysed by 2-haloacid dehalogenase: Ser39006_017110.
- trans-3-Chloro-2-propene-1-ol => trans-3-Chloroallyl aldehyde. trans-3-Chloro-2-propene-1-ol + NAD+ <=> trans-3-Chloroallyl aldehyde + NADH + H+ (R05233, EC 1.1.1.1). Catalysed by S-(hydroxymethyl)glutathione dehydrogenase / alcohol dehydrogenase: Ser39006_016060; acetaldehyde dehydrogenase / alcohol dehydrogenase: Ser39006_013955; alcohol dehydrogenase: Ser39006_016865.
- trans-3-Chloroallyl aldehyde => trans-3-Chloroacrylic acid. trans-3-Chloroallyl aldehyde + H2O <=> trans-3-Chloroacrylic acid + 2 H+ (R05237, EC 1.2.1.3). Catalysed by aldehyde dehydrogenase (NAD+): Ser39006_009205, Ser39006_017115, Ser39006_022070.
- cis-3-Chloro-2-propene-1-ol => cis-3-Chloroallyl aldehyde. cis-3-Chloro-2-propene-1-ol + NAD+ <=> cis-3-Chloroallyl aldehyde + NADH + H+ (R05234, EC 1.1.1.1). Catalysed by S-(hydroxymethyl)glutathione dehydrogenase / alcohol dehydrogenase: Ser39006_016060; acetaldehyde dehydrogenase / alcohol dehydrogenase: Ser39006_013955; alcohol dehydrogenase: Ser39006_016865.
- cis-3-Chloroallyl aldehyde => cis-3-Chloroacrylic acid. cis-3-Chloroallyl aldehyde + H2O <=> cis-3-Chloroacrylic acid + 2 H+ (R05238, EC 1.2.1.3). Catalysed by aldehyde dehydrogenase (NAD+): Ser39006_009205, Ser39006_017115, Ser39006_022070.
- Acetylene => Ethylene. Acetylene + Reduced ferredoxin + 2 H+ + ATP + H2O <=> Ethylene + Oxidized ferredoxin + ADP + Orthophosphate (R05496, EC 1.18.6.1). Catalysed by nitrogenase molybdenum-iron protein alpha chain: nifD (Ser39006_005335); nitrogenase iron protein NifH: nifH (Ser39006_005330); nitrogenase molybdenum-iron protein beta chain: nifK (Ser39006_005340).
